Pathway: Carbon fixation in photosynthetic organisms - Ruania halotolerans
KEGG pathway rhal00710
Organism: Ruania halotolerans (Prokaryotes > Bacteria > Actinomycetota > Ruania)
The steps and any description are KEGG's general ones. This genome's genes are matched to them by orthology.
Class: Metabolism > Energy metabolism

## CAM (Crassulacean acid metabolism), dark (module M00168, complete in this genome)
1) Phosphoenolpyruvate + CO2 => Oxaloacetate. Orthophosphate + Oxaloacetate <=> H2O + Phosphoenolpyruvate + CO2 (R00345, EC 4.1.1.31). Catalysed by phosphoenolpyruvate carboxylase: LQF10_13215.
2) Oxaloacetate => (S)-Malate. (S)-Malate + NAD+ <=> Oxaloacetate + NADH + H+ (R00342, EC 1.1.1.37). Catalysed by malate dehydrogenase: LQF10_14440.

## Reductive pentose phosphate cycle (Calvin cycle) (module M00165, partly present)
1) CO2 + D-Ribulose 1,5-bisphosphate => 3-Phospho-D-glycerate. Reaction R00024. No gene is listed for this step.
2) 3-Phospho-D-glycerate => 3-Phospho-D-glyceroyl phosphate. ATP + 3-Phospho-D-glycerate <=> ADP + 3-Phospho-D-glyceroyl phosphate (R01512, EC 2.7.2.3). Catalysed by phosphoglycerate kinase: LQF10_08590.
3) 3-Phospho-D-glyceroyl phosphate => D-Glyceraldehyde 3-phosphate. D-Glyceraldehyde 3-phosphate + Orthophosphate + NAD+ <=> 3-Phospho-D-glyceroyl phosphate + NADH + H+ (R01061, EC 1.2.1.12). Catalysed by glyceraldehyde 3-phosphate dehydrogenase (phosphorylating): gap (LQF10_08585).
4) D-Glyceraldehyde 3-phosphate <=> Glycerone phosphate (R01015, EC 5.3.1.1). Catalysed by triosephosphate isomerase (TIM): tpiA (LQF10_08595).
5) D-Glyceraldehyde 3-phosphate + Glycerone phosphate => D-Fructose 1,6-bisphosphate. D-Fructose 1,6-bisphosphate <=> Glycerone phosphate + D-Glyceraldehyde 3-phosphate (R01068, EC 4.1.2.13). Catalysed by fructose-bisphosphate aldolase, class II: LQF10_07915, LQF10_11020, fbaA (LQF10_16740).
6) D-Fructose 1,6-bisphosphate => D-Fructose 6-phosphate. Reaction R00762. No gene is listed for this step.
7) D-Fructose 6-phosphate + D-Glyceraldehyde 3-phosphate <=> D-Erythrose 4-phosphate + D-Xylulose 5-phosphate (R01067, EC 2.2.1.1). Catalysed by transketolase: tkt (LQF10_08635).
8) D-Erythrose 4-phosphate + Glycerone phosphate => Sedoheptulose 1,7-bisphosphate. Sedoheptulose 1,7-bisphosphate <=> Glycerone phosphate + D-Erythrose 4-phosphate (R01829, EC 4.1.2.13). Catalysed by fructose-bisphosphate aldolase, class II: LQF10_07915, LQF10_11020, fbaA.
9) From the product of step 7: D-Erythrose 4-phosphate + D-Fructose 6-phosphate => Sedoheptulose 7-phosphate + D-Glyceraldehyde 3-phosphate. Sedoheptulose 7-phosphate + D-Glyceraldehyde 3-phosphate <=> D-Erythrose 4-phosphate + D-Fructose 6-phosphate (R08575, EC 2.2.1.2). Catalysed by transaldolase: tal (LQF10_08630).
10) From the product of step 8: Sedoheptulose 1,7-bisphosphate => Sedoheptulose 7-phosphate. Reaction R01845. No gene is listed for this step.
11) Sedoheptulose 7-phosphate + D-Glyceraldehyde 3-phosphate <=> D-Ribose 5-phosphate + D-Xylulose 5-phosphate (R01641, EC 2.2.1.1). Catalysed by transketolase: tkt.
12) D-Ribose 5-phosphate <=> D-Ribulose 5-phosphate (R01056, EC 5.3.1.6). Catalysed by ribose 5-phosphate isomerase B: LQF10_01990, LQF10_12630.
13) From the product of step 11: D-Xylulose 5-phosphate => D-Ribulose 5-phosphate. D-Ribulose 5-phosphate <=> D-Xylulose 5-phosphate (R01529, EC 5.1.3.1). Catalysed by ribulose-phosphate 3-epimerase: rpe (LQF10_09410).
14) D-Ribulose 5-phosphate => D-Ribulose 1,5-bisphosphate. Reaction R01523. No gene is listed for this step.

## Compounds on the reference map, across all species
H2O; CO2; Pyruvate; Oxaloacetate; L-Alanine; L-Aspartate; Phosphoenolpyruvate; D-Fructose 6-phosphate; Glycerone phosphate; D-Ribose 5-phosphate; D-Glyceraldehyde 3-phosphate; (S)-Malate; 3-Phospho-D-glycerate; D-Ribulose 5-phosphate; D-Xylulose 5-phosphate; 3-Phospho-D-glyceroyl phosphate; D-Erythrose 4-phosphate; D-Fructose 1,6-bisphosphate; Sedoheptulose 1,7-bisphosphate; D-Ribulose 1,5-bisphosphate; Sedoheptulose 7-phosphate

## Modules complete in this genome
* CAM (Crassulacean acid metabolism), dark (M00168)

## Related pathways
* Glycolysis / Gluconeogenesis; Phenylalanine, tyrosine and tryptophan biosynthesis; Glyoxylate and dicarboxylate metabolism; Other carbon fixation pathways
